Pectin degradation in Sphingomonas leidyi

Class: Glycan metabolism. Proteins placed by automatic annotation (unreviewed entries).

Sub-pathway: 2-dehydro-3-deoxy-D-gluconate from pectin
Step 4 of 5: 5-dehydro-4-deoxy-D-glucuronate isomerase (EC 5.3.1.17). Genes: kduI (FHR20_000639, A0A7X5UWY0)
  5-dehydro-4-deoxy-D-glucuronate = 3-deoxy-D-glycero-2,5-hexodiulosonate [RHEA:23896]
